One subsystem of EMBL GEMs Mycoplasma bovigenitalium 51080, a genome-scale metabolic model of Mycoplasma bovigenitalium 51080: 37 reactions and 5 genes.
The model file names no subsystems; reactions are grouped by the subsystem or pathway that their identifiers have in BiGG, VMH, KEGG or MetaCyc, so a group may be only a fragment of its pathway.

reaction | equation | compartment | EC | gene rule | PMID
3  AMP transport inout via proton symport | 3'-AMP [extracellular space] + H+ [extracellular space] ⇌ H+ [cytosol] + 3'-AMP [cytosol] | several | - | - | -
3  CMP transport in via proton symport | 3'-cmp [extracellular space] + H+ [extracellular space] ⇌ H+ [cytosol] + 3'-cmp [cytosol] | several | - | - | -
Guanosine 3  phsophate transport inout via proton symport | 3'-GMP [extracellular space] + H+ [extracellular space] ⇌ H+ [cytosol] + 3'-GMP [cytosol] | several | - | - | -
3  UMP transport in via proton symport | 3'-UMP [extracellular space] + H+ [extracellular space] ⇌ H+ [cytosol] + 3'-UMP [cytosol] | several | - | - | -
L asparagine reversible transport via proton symport | L-Asparagine [extracellular space] + H+ [extracellular space] ⇌ L-Asparagine [cytosol] + H+ [cytosol] | several | - | - | -
L aspartate reversible transport via proton symport | L-Aspartate [extracellular space] + H+ [extracellular space] ⇌ L-Aspartate [cytosol] + H+ [cytosol] | several | - | - | -
Calcium efflux  via ABC system | ATP [cytosol] + Calcium [cytosol] + H2O [cytosol] → ADP [cytosol] + H+ [cytosol] + Phosphate [cytosol] + Calcium [extracellular space] | several | 3.6.3, 3.6.3.8 | WP_004420442.1 | -
Calcium transport inout via proton antiporter | Calcium [cytosol] + H+ [extracellular space] ⇌ H+ [cytosol] + Calcium [extracellular space] | several | - | - | -
Chloride transport via proton antiport (2:1) (periplasm) | H+ [cytosol] + 2 Chloride [extracellular space] ⇌ 2 Chloride [cytosol] + H+ [extracellular space] | several | - | - | -
Cobalt transport via ABC system | ATP [cytosol] + H2O [cytosol] + Co2+ [extracellular space] → ADP [cytosol] + Co2+ [cytosol] + H+ [cytosol] + Phosphate [cytosol] | several | - | WP_004419381.1 and WP_004419382.1 and WP_051043982.1 | -
COAt | CoA [extracellular space] ⇌ CoA [cytosol] | several | - | - | -
Copper transport via ABC system | ATP [cytosol] + H2O [cytosol] + Cu2+ [extracellular space] → ADP [cytosol] + Cu2+ [cytosol] + H+ [cytosol] + Phosphate [cytosol] | several | 3.6.3.4 | - | -
D-alanine transport via proton symport | D-Alanine [extracellular space] + H+ [extracellular space] ⇌ D-Alanine [cytosol] + H+ [cytosol] | several | - | - | -
Dodecanoate transport via proton symport | Dodecanoate (n-C12:0) [periplasm] + H+ [periplasm] → Dodecanoate (n-C12:0) [cytosol] + H+ [cytosol] | several | - | - | -
Dipeptide transport via ABC system  cgly | ATP [cytosol] + H2O [cytosol] + Cys-Gly [extracellular space] → ADP [cytosol] + Cys-Gly [cytosol] + H+ [cytosol] + Phosphate [cytosol] | several | - | - | -
Folate transport via proton simport | H+ [extracellular space] + Folate [extracellular space] ⇌ H+ [cytosol] + Folate [cytosol] | several | - | - | -
Formate transport in via proton symport | Formate [extracellular space] + H+ [extracellular space] → Formate [cytosol] + H+ [cytosol] | several | - | - | -
L-glutamine transport via ABC system | ATP [cytosol] + H2O [cytosol] + L-Glutamine [extracellular space] → ADP [cytosol] + L-Glutamine [cytosol] + H+ [cytosol] + Phosphate [cytosol] | several | 3.6.3.21 | - | -
Hexadecanoate transport via proton symport | H+ [periplasm] + Hexadecanoate (n-C16:0) [periplasm] → H+ [cytosol] + Hexadecanoate (n-C16:0) [cytosol] | several | - | - | -
L isoleucine reversible transport via proton symport | H+ [extracellular space] + L-Isoleucine [extracellular space] ⇌ H+ [cytosol] + L-Isoleucine [cytosol] | several | - | - | -
L leucine reversible transport via proton symport | H+ [extracellular space] + L-Leucine [extracellular space] ⇌ H+ [cytosol] + L-Leucine [cytosol] | several | - | - | -
Magnesium transport in/out via permease (no H+) | Magnesium [extracellular space] → Magnesium [cytosol] | several | - | WP_004419547.1 | -
Manganese transport in via proton symport | H+ [extracellular space] + Mn2+ [extracellular space] → H+ [cytosol] + Mn2+ [cytosol] | several | - | - | -
Octadecanoate transport via proton symport | H+ [periplasm] + Octadecanoate (n-C18:0) [periplasm] → H+ [cytosol] + Octadecanoate (n-C18:0) [cytosol] | several | - | - | -
Octadecenoate transport via proton symport | H+ [periplasm] + Octadecenoate (n-C18:1) [periplasm] → H+ [cytosol] + Octadecenoate (n-C18:1) [cytosol] | several | - | - | -
Phosphoenolpyruvate transport in via proton symport | H+ [extracellular space] + Phosphoenolpyruvate [extracellular space] ⇌ H+ [cytosol] + Phosphoenolpyruvate [cytosol] | several | - | - | -
L phenylalanine reversible transport via proton symport | H+ [extracellular space] + L-Phenylalanine [extracellular space] ⇌ H+ [cytosol] + L-Phenylalanine [cytosol] | several | - | - | -
Diphosphate transport in via ABC system | ATP [cytosol] + H2O [cytosol] + Diphosphate [extracellular space] → ADP [cytosol] + H+ [cytosol] + Phosphate [cytosol] + Diphosphate [cytosol] | several | - | - | -
Riboflavin transport in via proton symport | H+ [extracellular space] + Riboflavin [extracellular space] → H+ [cytosol] + Riboflavin [cytosol] | several | - | - | -
Sulfate transport in via proton symport | H+ [extracellular space] + Sulfate [extracellular space] → H+ [cytosol] + Sulfate [cytosol] | several | - | - | -
Thymine transport inout via proton symport | H+ [extracellular space] + Thymine [extracellular space] ⇌ H+ [cytosol] + Thymine [cytosol] | several | - | - | -
L threonine reversible transport via proton symport | H+ [extracellular space] + L-Threonine [extracellular space] ⇌ H+ [cytosol] + L-Threonine [cytosol] | several | - | - | -
Tetradecanoate transport via proton symport | H+ [periplasm] + Tetradecanoate (n-C14:0) [periplasm] → H+ [cytosol] + Tetradecanoate (n-C14:0) [cytosol] | several | - | - | -
Trithionate transport | Trithionate [extracellular space] → Trithionate [periplasm] | several | - | - | -
L tyrosine reversible transport via proton symport | H+ [extracellular space] + L-Tyrosine [extracellular space] ⇌ H+ [cytosol] + L-Tyrosine [cytosol] | several | - | - | -
L valine reversible transport via proton symport | H+ [extracellular space] + L-Valine [extracellular space] ⇌ H+ [cytosol] + L-Valine [cytosol] | several | - | - | -
Zinc transport via ABC system | ATP [cytosol] + H2O [cytosol] + Zinc [extracellular space] → ADP [cytosol] + H+ [cytosol] + Phosphate [cytosol] + Zinc [cytosol] | several | 3.6.3.5 | - | -

Genes: WP_004420442.1, WP_004419381.1, WP_004419382.1, WP_051043982.1, WP_004419547.1

Subsystem: Transport